Pathway: Nitrotoluene degradation - Paenarthrobacter ureafaciens
KEGG pathway pue00633
Organism: Paenarthrobacter ureafaciens (Prokaryotes > Bacteria > Actinomycetota > Paenarthrobacter)
Projected from a reference pathway through KEGG orthologs, so not all of it need apply to this organism.
Class: Metabolism > Xenobiotics biodegradation and metabolism

Reactions:
* Trinitrotoluene => 4-Hydroxylamino-2,6-dinitrotoluene. Trinitrotoluene + 2 NADPH + 2 H+ <=> 4-Hydroxylamino-2,6-dinitrotoluene + 2 NADP+ + H2O (R08014, EC 1.-.-.-). Catalysed by N-ethylmaleimide reductase: FV140_05655.
* Trinitrotoluene => 4-Hydroxylamino-2,6-dinitrotoluene. Trinitrotoluene + 2 NADH + 2 H+ <=> 4-Hydroxylamino-2,6-dinitrotoluene + 2 NAD+ + H2O (R08017, EC 1.-.-.-). Catalysed by N-ethylmaleimide reductase: FV140_05655.
* Trinitrotoluene => 2-Hydroxylamino-4,6-dinitrotoluene. Trinitrotoluene + 2 NADH + 2 H+ <=> 2-Hydroxylamino-4,6-dinitrotoluene + 2 NAD+ + H2O (R08042, EC 1.-.-.-). Catalysed by N-ethylmaleimide reductase: FV140_05655.
